EMBL GEMs Alicyclobacillus contaminans DSM 17975: Alternate Carbon Metabolism
Organism: Alicyclobacillus contaminans DSM 17975
92 reactions and 86 genes.
The model file names no subsystems; reactions are grouped by the subsystem or pathway that their identifiers have in BiGG, VMH, KEGG or MetaCyc, so a group may be only a fragment of its pathway.

1. S-Propane-1,2-diol facilitated transport (12PPDt)
   (S)-Propane-1,2-diol [extracellular space] ⇌ (S)-Propane-1,2-diol [cytosol]
   Genes: WP_035484833.1

2. Lacaldehyde reductase (S-propane-1,2-diol forming) (LCARS), EC 1.1.1.77
   H+ + L-Lactaldehyde + NADH ⇌ (S)-Propane-1,2-diol + NAD+  (cytosol)

3. 2-dehydro-D-gluconate reductase (NADH) (2DGLCNRx)
   H+ + NADH + 2-Dehydro-D-gluconate → D-Gluconate + NAD+  (cytosol)
   Genes: WP_026976171.1

4. 5-dehydro-D-gluconate reductase (5DGLCNR), EC 1.1.1.69
   5-Dehydro-D-gluconate + H+ + NADPH ⇌ D-Gluconate + NADP+  (cytosol)
   Genes: WP_026975378.1 or WP_035485669.1

5. Gluconokinase (GNK), EC 2.7.1.12
   ATP + D-Gluconate → 6-Phospho-D-gluconate + ADP + H+  (cytosol)
   Genes: WP_051321717.1

6. 2hh24dd hydratase (2HH24DDH1)
   H2O + 2-Hydroxyhepta-2-4-dienedioate → 2,4-Dihydroxyhept-2-enedioate  (cytosol)
   Genes: WP_026975816.1

7. 2,4-dihydroxyhept-2-ene-1,7-dioic acid aldolase (DHEDAA), EC 4.1.2.52
   2,4-Dihydroxyhept-2-enedioate → Pyruvate + Succinic semialdehyde  (cytosol)

8. Alcohol dehydrogenase (methanol) (ALCD1), EC 1.1.1.244
   Methanol + NAD+ ⇌ Formaldehyde + H+ + NADH  (cytosol)
   Genes: WP_026975196.1

9. Alcohol dehydrogenase (glycerol) (ALCD19), EC 1.1.1.72
   D-Glyceraldehyde + H+ + NADH ⇌ Glycerol + NAD+  (cytosol)
   Genes: WP_026975343.1

10. Glycerol kinase (GLYK), EC 2.7.1.30
   ATP + Glycerol → ADP + Glycerol 3-phosphate + H+  (cytosol)
   Genes: WP_026975433.1

11. Glycerol-3-phosphatase (G3PT), EC 3.1.3.21
   Glycerol 3-phosphate + H2O → Glycerol + Phosphate  (cytosol)
   Genes: WP_026974113.1 or WP_026974329.1

12. Alcohol dehydrogenase (butanol) (ALCD4), EC 1.1.1, 1.1.1.-
   NAD+ + Butanol ⇌ Butanal + H+ + NADH  (cytosol)
   Genes: WP_026975196.1 or WP_026975343.1

13. Aldehyde dehydrogenase (butanal, NAD) (ALDD4)
   Butanal + H2O + NAD+ → Butyrate (n-C4:0) + 2 H+ + NADH  (cytosol)
   Genes: WP_026975051.1 or WP_026975823.1

14. Acetyl-CoA:butyrate-CoA transferase (BUTCT), EC 2.8.3.8
   Acetyl-CoA + Butyrate (n-C4:0) → Acetate + Butanoyl-CoA  (cytosol)
   Genes: WP_026974171.1 and WP_051321940.1

15. Fatty acid oxidation (Butanoyl-CoA ) (FAO4)
   Butanoyl-CoA + FAD + H2O + NAD+ → Acetoacetyl-CoA + FADH2 + H+ + NADH  (cytosol)

16. Aldehyde dehydrogenase (propanal, NADP) (ALDD3y)
   H2O + NADP+ + Propanal → 2 H+ + NADPH + Propionate (n-C3:0)  (cytosol)
   Genes: WP_026975194.1

17. Allantoate amidohydrolase (ALLTAMH), EC 3.5.3.9
   Allantoate + 2 H+ + 2 H2O → CO2 + 2 Ammonium + (-)-Ureidoglycolate  (cytosol)
   Genes: WP_026975077.1

18. Altronate hydrolase (ALTRH), EC 4.2.1.7
   D-Altronate → 2-Dehydro-3-deoxy-D-gluconate + H2O  (cytosol)
   Genes: WP_026975215.1

19. 2-dehydro-3-deoxygluconokinase (DDGLK), EC 2.7.1.45
   2-Dehydro-3-deoxy-D-gluconate + ATP → 2-Dehydro-3-deoxy-D-gluconate 6-phosphate + ADP + H+  (cytosol)
   Genes: WP_026975080.1

20. N-acetyl-D-mannosamine kinase (AMANK), EC 2.7.1.60
   N-Acetyl-D-mannosamine + ATP → N-Acetyl-D-mannosamine 6-phosphate + ADP + H+  (cytosol)
   Genes: WP_026974192.1

21. N-acetylmannosamine 6-phosphate epimerase (AMANAPEr), EC 5.1.3.9
   N-Acetyl-D-mannosamine 6-phosphate ⇌ N-Acetyl-D-glucosamine 6-phosphate  (cytosol)

22. N-acetylglucosamine-6-phosphate deacetylase (AGDC), EC 3.5.1.25
   N-Acetyl-D-glucosamine 6-phosphate + H2O → Acetate + D-Glucosamine 6-phosphate  (cytosol)
   Genes: WP_026975191.1

23. Glucosamine-6-phosphate deaminase (G6PDA), EC 3.5.99.6
   D-Glucosamine 6-phosphate + H2O → D-Fructose 6-phosphate + Ammonium  (cytosol)
   Genes: WP_026975192.1

24. D-fructose 6-phosphate phosphatase (F6PP)
   D-Fructose 6-phosphate + H2O → D-Fructose + Phosphate  (cytosol)
   Genes: WP_026974113.1 or WP_026974329.1

25. Hexokinase (D-fructose:ATP) (HEX7), EC 2.7.1.4
   ATP + D-Fructose → ADP + D-Fructose 6-phosphate + H+  (cytosol)

26. Mannitol-1-phosphate 5-dehydrogenase (M1PD), EC 1.1.1.17
   D-Mannitol 1-phosphate + NAD+ ⇌ D-Fructose 6-phosphate + H+ + NADH  (cytosol)
   Genes: WP_026975575.1

27. Mannose-6-phosphate isomerase (MAN6PI), EC 5.3.1.8
   D-Mannose 6-phosphate ⇌ D-Fructose 6-phosphate  (cytosol)
   Genes: WP_026973956.1 or WP_035485852.1 or WP_035486988.1

28. Xylose isomerase (XYLI2), EC 5.3.1.5
   D-Glucose ⇌ D-Fructose  (cytosol)
   Genes: WP_026976161.1

29. L-fucose isomerase (ARABDI), EC 5.3.1.3
   D Arabinose ⇌ D-Ribulose  (cytosol)
   Genes: WP_026974126.1

30. L-arabinose isomerase (ARAI), EC 5.3.1.4
   L-Arabinose ⇌ L-Ribulose  (cytosol)
   Genes: WP_026974272.1

31. L-ribulokinase (L-ribulose) (RBK_L1), EC 2.7.1.16
   ATP + L-Ribulose → ADP + H+ + L-Ribulose 5-phosphate  (cytosol)
   Genes: WP_026974273.1

32. L-ribulose-phosphate 4-epimerase (RBP4E), EC 5.1.3.4
   L-Ribulose 5-phosphate ⇌ D-Xylulose 5-phosphate  (cytosol)
   Genes: WP_026974271.1

33. L-ascorbate 6-phosphate lactonase (ASCBPL), EC 3.1.1.-
   L-ascorbate-6-phosphate + H2O → 3-keto-L-gulonate-6-phosphate + H+  (cytosol)

34. 3-keto-L-gulonate 6-phosphate decarboxylase (KG6PDC), EC 4.1.1.85
   3-keto-L-gulonate-6-phosphate + H+ → CO2 + L-Xylulose 5-phosphate  (cytosol)

35. L-xylulose 5-phosphate 3-epimerase (X5PL3E), EC 5.1.3.22
   L-Xylulose 5-phosphate → L-Ribulose 5-phosphate  (cytosol)
   Genes: WP_026974271.1

36. 3,5-cyclic-nucleotide phosphodiesterase (CDGUNPD)
   H2O + Cyclic diguanosine monophosphate → H+ + 5-Phosphoguanylyl(3->5)guanosine  (cytosol)
   Genes: WP_026975743.1 or WP_026975875.1 or WP_051322083.1 or WP_051322185.1 or WP_051322307.1 or WP_051322339.1 or WP_084171106.1

37. Dihydroxyacetone phosphotransferase (DHAPT), EC 2.7.1.121
   Dihydroxyacetone + Phosphoenolpyruvate → Dihydroxyacetone phosphate + Pyruvate  (cytosol)
   Genes: WP_026975289.1 and WP_026975431.1 and WP_035487114.1 and WP_035487179.1 and WP_051322263.1

38. Tagatose-bisphosphate aldolase (TGBPA), EC 4.1.2.40
   D-Tagatose 1,6-biphosphate ⇌ Dihydroxyacetone phosphate + Glyceraldehyde 3-phosphate  (cytosol)

39. Deoxyribokinase (DRBK), EC 2.7.1.15
   ATP + Deoxyribose → 2-Deoxy-D-ribose 5-phosphate + ADP + H+  (cytosol)
   Genes: WP_026975066.1

40. Deoxyribose-phosphate aldolase (DRPA), EC 4.1.2.4
   2-Deoxy-D-ribose 5-phosphate → Acetaldehyde + Glyceraldehyde 3-phosphate  (cytosol)
   Genes: WP_026974887.1

41. Aldehyde dehydrogenase (acetaldehyde, NAD) (ALDD2x), EC 1.2.1.5
   Acetaldehyde + H2O + NAD+ → Acetate + 2 H+ + NADH  (cytosol)
   Genes: WP_026975051.1 or WP_026975194.1 or WP_026975823.1 or WP_051322264.1

42. Aldehyde dehydrogenase (acetaldehyde, NADP) (ALDD2y), EC 1.2.1.5
   Acetaldehyde + H2O + NADP+ → Acetate + 2 H+ + NADPH  (cytosol)
   Genes: WP_026975194.1

43. Phosphopentomutase 2 (deoxyribose) (PPM2), EC 5.4.2.7
   2-Deoxy-D-ribose 1-phosphate ⇌ 2-Deoxy-D-ribose 5-phosphate  (cytosol)
   Genes: WP_035486427.1

44. Beta-fructofuranosidase (FFSD), EC 3.2.1.26
   H2O + Sucrose 6-phosphate → D-Fructose + D-Glucose 6-phosphate  (cytosol)
   Genes: WP_026974703.1

45. Phosphoglucomutase (PGMT), EC 5.4.2.5
   D-Glucose 1-phosphate ⇌ D-Glucose 6-phosphate  (cytosol)
   Genes: WP_026974224.1 or WP_026974644.1

46. Fructose-1-phosphate kinase (FRUK), EC 2.7.1.56
   ATP + D-Fructose 1-phosphate → ADP + D-Fructose 1,6-bisphosphate + H+  (cytosol)
   Genes: WP_084171161.1

47. Galactokinase (GALKr), EC 2.7.1.6
   ATP + D-Galactose ⇌ ADP + Alpha-D-Galactose 1-phosphate + H+  (cytosol)
   Genes: WP_026975022.1

48. Glucuronate isomerase (D-glucuronate) (GUI1), EC 5.3.1.12
   D-Glucuronate ⇌ D-Fructuronate  (cytosol)

49. Mannonate oxidoreductase (MANAO), EC 1.1.1.57
   D-Mannonate + NAD+ ⇌ D-Fructuronate + H+ + NADH  (cytosol)
   Genes: WP_051322178.1

50. Glucuronate isomerase (D-galacturonate) (GUI2), EC 5.3.1.12
   D-Galacturonate ⇌ D-Tagaturonate  (cytosol)

51. Tagaturonate reductase (TAGURr), EC 1.1.1.58
   D-Altronate + NAD+ ⇌ H+ + NADH + D-Tagaturonate  (cytosol)
   Genes: WP_084171567.1

52. Hydroxypyruvate reductase (NADH) (HPYRRx), EC 1.1.1.81
   H+ + Hydroxypyruvate + NADH → (R)-Glycerate + NAD+  (cytosol)
   Genes: WP_026975391.1 or WP_026976171.1

53. Hydroxypyruvate reductase (NADPH) (HPYRRy), EC 1.1.1.81
   H+ + Hydroxypyruvate + NADPH → (R)-Glycerate + NADP+  (cytosol)
   Genes: WP_026976171.1

54. Ketoinositol reductase (INOSR)
   Myo-Inositol + NADP+ ⇌ H+ + NADPH + 2-Inosose  (cytosol)
   Genes: WP_026975060.1

55. Lactaldehyde dehydrogenase (LCADi), EC 1.2.1.22
   H2O + L-Lactaldehyde + NAD+ → 2 H+ + L-Lactate + NADH  (cytosol)
   Genes: WP_026975051.1 or WP_026975194.1 or WP_026975823.1

56. Malate decarboxylating oxidoreductase (decarboxylating) (MALDDH), EC 1.1.1.83
   D-Malate + NAD+ → CO2 + NADH + Pyruvate  (cytosol)
   Genes: WP_026976011.1

57. 2-methylcitrate dehydratase (MCITD), EC 4.2.1.79
   2-Methylcitrate → Cis-2-Methylaconitate + H2O  (cytosol)

58. 2-methylisocitrate dehydratase (MICITDr), EC 4.2.1.99
   Cis-2-Methylaconitate + H2O ⇌ Methylisocitrate  (cytosol)
   Genes: WP_026974031.1

59. Maltodextrin glucosidase (maltoheptaose) (MLTG5), EC 3.2.1.20
   H2O + Maltoheptaose → D-Glucose + Maltohexaose  (cytosol)
   Genes: WP_026975479.1

60. Maltodextrin glucosidase (maltohexaose) (MLTG4), EC 3.2.1.20
   H2O + Maltohexaose → D-Glucose + Maltopentaose  (cytosol)
   Genes: WP_026975479.1

61. Maltodextrin glucosidase (maltopentaose) (MLTG3), EC 3.2.1.74
   H2O + Maltopentaose → D-Glucose + Maltotetraose  (cytosol)
   Genes: WP_026975479.1

62. Maltodextrin glucosidase (maltotetraose) (MLTG2)
   H2O + Maltotetraose → D-Glucose + Maltotriose  (cytosol)
   Genes: WP_026975479.1

63. Maltodextrin glucosidase (maltotriose) (MLTG1), EC 3.2.1.20
   H2O + Maltotriose → D-Glucose + Maltose  (cytosol)
   Genes: WP_026975479.1

64. D-mannonate hydrolyase (MNNH), EC 4.2.1.8
   D-Mannonate → 2-Dehydro-3-deoxy-D-gluconate + H2O  (cytosol)
   Genes: WP_051322179.1

65. 2-oxopent-4-enoate hydratase (OP4ENH), EC 4.2.1.80
   H2O + 2-Oxopent-4-enoate → 4-Hydroxy-2-oxopentanoate  (cytosol)
   Genes: WP_026975816.1 or WP_026975819.1

66. 4-hydroxy-2-oxopentanoate aldolase (HOPNTAL), EC 4.1.3.39
   4-Hydroxy-2-oxopentanoate → Acetaldehyde + Pyruvate  (cytosol)
   Genes: WP_026975817.1

67. Phenylacetate-CoA ligase (PACCOAL), EC 6.2.1.30
   ATP + CoA + Phenylacetic acid → AMP + Phenylacetyl-CoA + Diphosphate  (cytosol)
   Genes: WP_026975837.1

68. Ring 1,2-phenylacetyl-CoA epoxidase (NADPH) (PACCOAE)
   H+ + NADPH + O2 + Phenylacetyl-CoA → H2O + NADP+ + Ring 1,2-epoxyphenylacetyl-CoA  (cytosol)

69. Ring 1,2-epoxyphenylacetyl-CoA isomerase (oxepin-CoA forming) (REPHACCOAI)
   Ring 1,2-epoxyphenylacetyl-CoA ⇌ 2-oxepin-2(3H)-ylideneacetyl-CoA  (cytosol)
   Genes: WP_026975927.1

70. Oxepin-CoA hydrolase/ 3-oxo-5,6-dehydrosuberyl-CoA semialdehyde dehydrogenase (NADP+) (OXCOAHDH)
   2-oxepin-2(3H)-ylideneacetyl-CoA + 2 H2O + NADP+ → 3-oxo-5,6-dehydrosuberyl-CoA + 2 H+ + NADPH  (cytosol)

71. 3-oxo-5,6-dehydrosuberyl-CoA thiolase (OXDHCOAT), EC 2.3.1.223
   3-oxo-5,6-dehydrosuberyl-CoA + CoA → 2,3-dehydroadipyl-CoA + Acetyl-CoA  (cytosol)
   Genes: WP_026974174.1 and WP_026975927.1

72. 2,3-dehydroadipyl-CoA hydratase (DHACOAH), EC 4.2.1.17
   2,3-dehydroadipyl-CoA + H2O ⇌ (3S)-3-Hydroxyadipyl-CoA  (cytosol)
   Genes: WP_026975839.1

73. 3-hydroxyadipyl-CoA dehydrogenase (NAD+) (HADPCOADH3), EC 1.1.1.35
   (3S)-3-Hydroxyadipyl-CoA + NAD+ ⇌ H+ + NADH + 3-Oxoadipyl-CoA  (cytosol)

74. Acetyl-CoA:hexanoate-CoA transferase (HXCT), EC 2.8.3.8
   Acetyl-CoA + Hexanoate (n-C6:0) → Acetate + Hexanoyl-CoA (n-C6:0CoA)  (cytosol)
   Genes: WP_026974171.1 and WP_051321940.1

75. Phosphofructokinase (PFK_2), EC 2.7.1.56
   ATP + D-Tagatose 6-phosphate → ADP + H+ + D-Tagatose 1,6-biphosphate  (cytosol)
   Genes: WP_035486545.1 or WP_084171161.1

76. Phosphoglycolate phosphatase (PGLYCP), EC 3.1.3.18
   2-Phosphoglycolate + H2O → Glycolate + Phosphate  (cytosol)
   Genes: WP_026975121.1 or WP_084171190.1

77. Phosphomannomutase (PMANM), EC 5.4.2.8
   D-Mannose 1-phosphate ⇌ D-Mannose 6-phosphate  (cytosol)
   Genes: WP_026975247.1 or WP_051322080.1 or WP_084171085.1

78. Mannose 6-phosphate phosphatase (MN6PP)
   H2O + D-Mannose 6-phosphate → D-Mannose + Phosphate  (cytosol)
   Genes: WP_026974113.1 or WP_026974329.1 or WP_084171117.1

79. Hexokinase (D-mannose:ATP) (HEX4), EC 2.7.1.7
   ATP + D-Mannose → ADP + H+ + D-Mannose 6-phosphate  (cytosol)

80. Phosphopentomutase (PPM), EC 5.4.2, 5.4.2.2, 5.4.2.7
   Alpha-D-Ribose 1-phosphate ⇌ Alpha-D-Ribose 5-phosphate  (cytosol)
   Genes: WP_035486427.1

81. Ribose 5-phosphate phosphatase (R5PP)
   H2O + Alpha-D-Ribose 5-phosphate → Phosphate + D-Ribose  (cytosol)
   Genes: WP_026974113.1 or WP_026974329.1

82. Ribokinase (RBK), EC 2.7.1.15
   ATP + D-Ribose → ADP + H+ + Alpha-D-Ribose 5-phosphate  (cytosol)
   Genes: WP_026975066.1

83. Sucrose hydrolyzing enzyme (SUCR), EC 3.2.1.48
   H2O + Sucrose → D-Fructose + D-Glucose  (cytosol)
   Genes: WP_026974703.1 or WP_026975479.1

84. Trehalose-6-phosphate hydrolase (TRE6PH), EC 3.2.1.93
   H2O + Alpha,alpha'-Trehalose 6-phosphate → D-Glucose 6-phosphate + D-Glucose  (cytosol)
   Genes: WP_026975457.1

85. UDPglucose 4-epimerase (UDPG4E), EC 5.1.3.2
   UDPglucose ⇌ UDPgalactose  (cytosol)
   Genes: WP_026975023.1 or WP_035484859.1 or WP_051321841.1 or WP_084171486.1

86. 4-methyl-2-oxopentaoate dehydrogenase (ferredoxin) (VOR1b)
   4-Methyl-2-oxopentanoate + CoA + Ferredoxin (oxidized form 4:2) ⇌ CO2 + H+ + Isovaleryl-CoA + Ferredoxin (reduced form 4:2)  (cytosol)

87. Xylose isomerase (XYLI1), EC 5.3.1.5
   D-Xylose ⇌ D-Xylulose  (cytosol)
   Genes: WP_026976161.1

88. Xylulokinase (XYLK), EC 2.7.1.17
   ATP + D-Xylulose → ADP + H+ + D-Xylulose 5-phosphate  (cytosol)
   Genes: WP_026975213.1 or WP_026976163.1

89. Methylmalonyl-CoA decarboxylase (MMCD), EC 4.1.1.9
   H+ + (S)-Methylmalonyl-CoA → CO2 + Propanoyl-CoA  (cytosol)

90. Propanoyl-CoA: succinate CoA-transferase (PPCSCT), EC 2.8.3.1
   Propanoyl-CoA + Succinate → Propionate (n-C3:0) + Succinyl-CoA  (cytosol)
   Genes: WP_035488192.1 or WP_051322044.1

91. Methylmalonyl-CoA mutase (MMM2), EC 5.4.99.2
   Succinyl-CoA → (R)-Methylmalonyl-CoA  (cytosol)
   Genes: WP_035487369.1 or (WP_026974849.1 and WP_035486389.1)

92. Methylmalonyl-CoA epimerase (MME), EC 5.1.99.1
   (R)-Methylmalonyl-CoA ⇌ (S)-Methylmalonyl-CoA  (cytosol)
   Genes: WP_084171663.1

Genes: WP_035484833.1, WP_026976171.1, WP_026975816.1, WP_026975378.1, WP_035485669.1, WP_026975191.1, WP_026975196.1, WP_026975343.1, WP_026975051.1, WP_026975194.1, WP_026975823.1, WP_051322264.1, WP_026975077.1, WP_026975215.1, WP_026974192.1, WP_026974126.1, WP_026974272.1, WP_026974171.1, WP_051321940.1, WP_026975743.1, WP_026975875.1, WP_051322083.1, WP_051322185.1, WP_051322307.1, WP_051322339.1, WP_084171106.1, WP_026975080.1, WP_026975839.1, WP_026975289.1, WP_026975431.1, WP_035487114.1, WP_035487179.1, WP_051322263.1, WP_026975066.1, WP_026974887.1, WP_026974113.1, WP_026974329.1, WP_026974703.1, WP_084171161.1, WP_026975192.1, WP_026975022.1, WP_026975433.1, WP_051321717.1, WP_026975817.1, WP_026975391.1, WP_026975060.1, WP_026975575.1, WP_026976011.1, WP_026973956.1, WP_035485852.1, WP_035486988.1, WP_051322178.1, WP_026974031.1, WP_026975479.1, WP_084171663.1, WP_035487369.1, WP_026974849.1, WP_035486389.1, WP_084171117.1, WP_051322179.1, WP_026975819.1, WP_026974174.1, WP_026975927.1, WP_026975837.1, WP_035486545.1, WP_026975121.1, WP_084171190.1, WP_026974224.1, WP_026974644.1, WP_026975247.1, WP_051322080.1, WP_084171085.1, WP_035488192.1, WP_051322044.1, WP_035486427.1, WP_026974273.1, WP_026974271.1, WP_084171567.1, WP_026975457.1, WP_026975023.1, WP_035484859.1, WP_051321841.1, WP_084171486.1, WP_026976161.1, WP_026975213.1, WP_026976163.1